Streptomyces sp. HUAS 31

Carbohydrate-active enzymes of this genome, by CAZy family (locus or protein name [GenBank protein]).
Taxonomy ID: 3020055
Lineage: cellular organisms; Bacteria; Bacillati; Actinomycetota; Actinomycetes; Kitasatosporales; Streptomycetaceae; Streptomyces; unclassified Streptomyces
Glycoside Hydrolases (GH) in 210 proteins; GlycosylTransferases (GT) in 80 proteins; Polysaccharide Lyases (PL) in 17 proteins; Carbohydrate Esterases (CE) in 18 proteins; Auxiliary Activitys (AA) in 5 proteins; Carbohydrate-Binding Modules (CBM) in 81 proteins

GH1
  PGH47_35515 [WCE00698.1]
  PGH47_01480 [WCD94390.1]
  PGH47_00765 [WCD94256.1]
  PGH47_14110 [WCD96751.1]
  PGH47_16010 [WCD97098.1]
GH2
  PGH47_35860 [WCE00761.1]
  PGH47_32660 [WCE00171.1]
  PGH47_37400 [WCE01036.1]
  PGH47_01155 [WCD94331.1]
  PGH47_01110 [WCD94322.1]
  PGH47_33675 [WCE00357.1]
  PGH47_39220 [WCE01375.1]
  PGH47_41265 [WCE01751.1]
GH2+CBM42
  PGH47_01170 [WCD94334.1]
GH3
  PGH47_15775 [WCD97054.1]
  PGH47_32855 [WCE00207.1]
  PGH47_28415 [WCD99377.1]
  PGH47_25685 [WCD98870.1]
  PGH47_13155 [WCD96572.1]
GH3+CBM6
  PGH47_30800 [WCD99822.1]
GH4
  PGH47_15025 [WCD96918.1]
  PGH47_35890 [WCE00767.1]
GH5
  PGH47_04700 [WCD94985.1]
  PGH47_37545 [WCE01064.1]
  PGH47_00990 [WCD94298.1]
GH5+CBM2
  PGH47_19175 [WCD97677.1]
  PGH47_03660 [WCD94790.1]
GH6
  PGH47_07370 [WCE02005.1]
  PGH47_16205 [WCD97133.1]
GH10
  PGH47_06835 [WCD95393.1]
GH10+CBM2
  PGH47_02160 [WCD94511.1]
GH12
  PGH47_30835 [WCD99829.1]
GH13
  PGH47_29590 (TreS) [WCD99594.1]
  PGH47_33305 (TreY) [WCE00289.1]
  PGH47_02490 (TreS) [WCD94573.1]
  PGH47_12135 [WCE02046.1]
  PGH47_02485 [WCD94572.1]
  PGH47_10425 [WCD96059.1]
  PGH47_22100 [WCD98209.1]
  PGH47_29595 [WCD99595.1]
  PGH47_36010 [WCE00790.1]
  PGH47_12145 [WCE02047.1]
GH13+CBM20
  PGH47_12140 [WCD96383.1]
GH13+CBM41+CBM41+CBM48+GH13
  PGH47_12130 (PulA) [WCD96382.1]
GH15
  PGH47_09665 [WCD95913.1]
  PGH47_09330 [WCD95853.1]
  PGH47_23425 [WCD98456.1]
  PGH47_40575 [WCE01631.1]
  PGH47_04550 [WCD94956.1]
  PGH47_13595 [WCD96658.1]
GH16
  PGH47_15485 [WCD97000.1]
GH16+CBM13
  PGH47_39030 [WCE01340.1]
GH16+CBM6
  PGH47_35785 [WCE00748.1]
GH18
  PGH47_13870 [WCD96708.1]
  PGH47_24840 [WCD98712.1]
  PGH47_07255 [WCD95464.1]
  PGH47_00050 [WCD94139.1]
GH19
  PGH47_02895 [WCD94647.1]
  PGH47_32425 [WCE00127.1]
GH20
  PGH47_26395 [WCE02197.1]
  PGH47_16765 [WCD97239.1]
  PGH47_00225 [WCD94170.1]
  PGH47_15930 [WCD97083.1]
  PGH47_37510 [WCE01057.1]
GH23
  PGH47_20240 [WCD97881.1]
GH25
  PGH47_28715 [WCD99434.1]
  PGH47_29720 [WCD99619.1]
  PGH47_09740 [WCD95928.1]
GH27+CBM35
  PGH47_02655 [WCD94604.1]
GH27+CBM35+CBM13
  PGH47_39465 [WCE01420.1]
GH27+CBM51
  PGH47_04915 [WCD95026.1]
  PGH47_41375 [WCE01772.1]
GH29
  PGH47_37515 [WCE01058.1]
  PGH47_35900 [WCE00769.1]
GH30
  PGH47_42800 [WCE02479.1]
  PGH47_16320 [WCD97156.1]
  PGH47_03835 [WCD94824.1]
GH30+CBM13
  PGH47_33695 [WCE00360.1]
  PGH47_30080 [WCD99689.1]
GH31
  PGH47_30845 [WCD99831.1]
  PGH47_07020 [WCD95421.1]
GH32
  PGH47_02315 [WCD94541.1]
  PGH47_02335 [WCD94545.1]
GH33
  PGH47_35280 [WCE00659.1]
  PGH47_12285 [WCD96410.1]
  PGH47_14070 [WCD96744.1]
  PGH47_01675 [WCD94424.1]
GH35
  PGH47_42545 [WCE02431.1]
  PGH47_38775 [WCE01293.1]
  PGH47_38780 [WCE01294.1]
  PGH47_10985 [WCD96164.1]
  PGH47_03890 [WCD94834.1]
GH36
  PGH47_40110 [WCE01545.1]
  PGH47_20710 (fragment) [WCD97957.1]
  PGH47_36625 [WCE00900.1]
  PGH47_39805 [WCE01484.1]
GH38
  PGH47_35895 [WCE00768.1]
  PGH47_37555 [WCE01066.1]
  PGH47_41270 [WCE01752.1]
GH39
  PGH47_17725 [WCD97413.1]
  PGH47_09000 [WCD95791.1]
GH39+CBM35+CBMnc+CBM35
  PGH47_39795 [WCE01482.1]
GH42
  PGH47_42555 [WCE02433.1]
  PGH47_03530 [WCD94764.1]
  PGH47_32570 [WCE00155.1]
  PGH47_30825 [WCD99827.1]
  PGH47_20705 [WCD97956.1]
GH43
  PGH47_00275 [WCD94179.1]
  PGH47_13270 [WCD96595.1]
  PGH47_33555 [WCE00335.1]
  PGH47_01150 [WCD94330.1]
GH43+CBM13
  PGH47_33560 [WCE00336.1]
  PGH47_13265 [WCD96594.1]
GH43+CBM42
  PGH47_37910 [WCE01132.1]
  PGH47_33105 [WCE00252.1]
GH43+CBM61
  PGH47_42515 [WCE02426.1]
GH43+CBM66
  PGH47_00965 [WCD94293.1]
GH43+CBM91
  PGH47_10020 [WCE02023.1]
GH43+GH43
  PGH47_05885 [WCD95211.1]
GH46
  PGH47_11070 [WCD96180.1]
  PGH47_39920 [WCE01507.1]
GH51
  PGH47_13305 [WCD96602.1]
  PGH47_08110 [WCD95621.1]
GH55
  PGH47_35495 [WCE00695.1]
GH63
  PGH47_13815 [WCD96699.1]
GH64
  PGH47_32415 [WCE00125.1]
  PGH47_40385 [WCE01597.1]
  PGH47_39755 [WCE01474.1]
GH65
  PGH47_03280 [WCE01971.1]
GH67
  PGH47_32575 [WCE00156.1]
GH74
  PGH47_30820 [WCD99826.1]
GH74+CBM2
  PGH47_35165 [WCE00638.1]
GH75
  PGH47_35200 [WCE00645.1]
  PGH47_03325 [WCD94725.1]
GH76
  PGH47_00970 [WCD94294.1]
  PGH47_00975 [WCD94295.1]
GH77
  PGH47_14965 (MalQ) [WCD96906.1]
GH78
  PGH47_38850 [WCE01306.1]
GH81
  PGH47_41595 [WCE01813.1]
GH85
  PGH47_37550 [WCE01065.1]
GH87+CBM32
  PGH47_36015 [WCE00791.1]
GH88
  PGH47_05830 [WCD95203.1]
GH92
  PGH47_32580 [WCE00157.1]
  PGH47_41485 [WCE02350.1]
  PGH47_32540 [WCE00149.1]
GH93
  PGH47_01075 [WCD94315.1]
GH95
  PGH47_03105 [WCE01968.1]
  PGH47_05840 [WCD95205.1]
  PGH47_30830 [WCD99828.1]
  PGH47_02650 [WCD94603.1]
GH97
  PGH47_05835 [WCD95204.1]
GH105
  PGH47_35235 [WCE00651.1]
GH109
  PGH47_01595 [WCD94409.1]
GH114
  PGH47_42605 [WCE02442.1]
  PGH47_10290 [WCD96035.1]
  PGH47_01620 [WCD94413.1]
GH128
  PGH47_42120 (fragment) [WCE01907.1]
  PGH47_32470 [WCE00135.1]
GH135
  PGH47_42560 [WCE02434.1]
  PGH47_01625 [WCD94414.1]
  PGH47_11880 [WCD96334.1]
GH146+GH146
  PGH47_05185 [WCD95077.1]
GH154
  PGH47_33575 [WCE00339.1]
GH171
  PGH47_08765 [WCD95745.1]
GH176
  PGH47_41260 [WCE01750.1]
  PGH47_13820 [WCD96700.1]
GH178
  PGH47_12700 [WCD96486.1]
GH184
  PGH47_27825 [WCD99268.1]
GH193
  PGH47_01475 [WCD94389.1]
GHnc
  PGH47_27335 [WCD99170.1]
  PGH47_26050 [WCD98939.1]
  PGH47_12470 [WCD96446.1]
  PGH47_05785 [WCD95194.1]
  PGH47_15560 [WCD97014.1]
  PGH47_12790 [WCD96504.1]
  PGH47_17910 (fragment) [WCD97446.1]
  PGH47_10860 [WCD96142.1]
  PGH47_00125 [WCD94150.1]
  PGH47_09495 [WCD95879.1]
  PGH47_00230 [WCD94171.1]
  PGH47_09195 [WCD95828.1]
GHnc+CBM50
  PGH47_17620 [WCD97394.1]
  PGH47_37435 [WCE01042.1]
  PGH47_17615 [WCD97393.1]
  PGH47_09200 [WCD95829.1]
GT1
  PGH47_38095 [WCE01162.1]
  PGH47_37995 [WCE01147.1]
  PGH47_39460 [WCE01419.1]
  PGH47_39445 [WCE01416.1]
  PGH47_38655 [WCE01270.1]
  PGH47_38065 [WCE01156.1]
  PGH47_15375 [WCD96979.1]
GT2
  PGH47_17005 [WCD97283.1]
  PGH47_23220 [WCE02161.1]
  PGH47_38605 [WCE01260.1]
  PGH47_16975 [WCD97277.1]
  PGH47_08980 [WCD95787.1]
  PGH47_16195 [WCD97131.1]
  PGH47_26490 [WCD99017.1]
  PGH47_17290 [WCD97332.1]
  PGH47_33035 [WCE00239.1]
  PGH47_27055 [WCD99120.1]
  PGH47_14460 (fragment) [WCE02070.1]
  PGH47_26510 [WCE02201.1]
  PGH47_27065 [WCD99122.1]
  PGH47_41880 [WCE02356.1]
  PGH47_07215 [WCD95456.1]
  PGH47_31930 [WCE00033.1]
  PGH47_39395 [WCE01407.1]
  PGH47_16985 [WCD97279.1]
  PGH47_20890 [WCD97990.1]
  PGH47_04410 [WCD94930.1]
  PGH47_00085 [WCE01925.1]
  PGH47_23370 [WCD98445.1]
  PGH47_16980 [WCD97278.1]
GT2+CE4
  PGH47_16855 [WCD97256.1]
GT4
  PGH47_12710 [WCD96488.1]
  PGH47_35600 [WCE02289.1]
  PGH47_07755 [WCD95561.1]
  PGH47_09345 [WCD95856.1]
  PGH47_11645 [WCD96291.1]
  PGH47_01650 (PelF) [WCD94419.1]
  PGH47_32005 [WCE00048.1]
  PGH47_13410 [WCD96623.1]
  PGH47_07150 [WCD95444.1]
  PGH47_39810 [WCE01485.1]
  PGH47_37450 (GlgA) [WCE01045.1]
  PGH47_03935 (MshA) [WCD94842.1]
  PGH47_11890 (PelF) [WCD96336.1]
  PGH47_15520 [WCD97007.1]
  PGH47_35680 [WCE00729.1]
  PGH47_28025 [WCD99305.1]
  PGH47_07155 [WCD95445.1]
  PGH47_15545 [WCD97011.1]
  PGH47_19835 (MshA) [WCE02126.1]
  PGH47_31965 [WCE00040.1]
  PGH47_17950 (fragment) [WCD97453.1]
GT4+GT4
  PGH47_35700 [WCE00733.1]
GT20
  PGH47_19530 [WCD97745.1]
GT28
  PGH47_11385 (MurG) [WCD96240.1]
  PGH47_41455 [WCE01788.1]
GT35
  PGH47_29605 [WCD99597.1]
GT39
  PGH47_17930 [WCD97450.1]
GT51
  PGH47_42695 (fragment) [WCE02458.1]
  PGH47_21385 [WCD98078.1]
  PGH47_22410 [WCD98265.1]
  PGH47_27400 [WCD99183.1]
  PGH47_16485 [WCD97187.1]
  PGH47_12995 [WCD96542.1]
  PGH47_23525 [WCD98473.1]
GT81
  PGH47_19525 [WCD97744.1]
GT87
  PGH47_03460 [WCD94751.1]
  PGH47_12860 [WCD96518.1]
GT119
  PGH47_21645 [WCD98126.1]
  PGH47_28795 [WCD99450.1]
  PGH47_14635 (RodA) [WCD96846.1]
  PGH47_11390 (FtsW) [WCD96241.1]
GT121
  PGH47_15530 [WCE02084.1]
GTnc
  PGH47_17225 [WCD97320.1]
  PGH47_41885 [WCE01865.1]
  PGH47_35670 [WCE00727.1]
  PGH47_36540 [WCE00883.1]
  PGH47_08985 [WCD95788.1]
  PGH47_23755 [WCD98516.1]
PL1
  PGH47_05115 (fragment) [WCE02365.1]
  PGH47_10015 [WCD95983.1]
  PGH47_01020 [WCD94304.1]
  PGH47_10000 [WCD95980.1]
  PGH47_10035 [WCD95986.1]
PL1+CE8
  PGH47_20115 [WCD97857.1]
PL3
  PGH47_09975 [WCD95975.1]
  PGH47_05120 [WCD95064.1]
PL4
  PGH47_33565 [WCE00337.1]
PL8
  PGH47_30125 [WCD99698.1]
PL9
  PGH47_09985 [WCD95977.1]
  PGH47_37805 [WCE01113.1]
PL11
  PGH47_35150 [WCE00636.1]
PL12
  PGH47_31980 [WCE00043.1]
PL26
  PGH47_07825 [WCD95573.1]
PL38
  PGH47_05825 [WCD95202.1]
PL42
  PGH47_38910 [WCE01318.1]
CE1
  PGH47_16885 [WCD97262.1]
CE1+CBM2
  PGH47_05110 [WCD95063.1]
CE4
  PGH47_42930 [WCE02503.1]
  PGH47_22605 [WCD98302.1]
  PGH47_33870 [WCE00393.1]
  PGH47_37675 [WCE01088.1]
CE4+GT2
  PGH47_24850 [WCD98714.1]
CE7
  PGH47_32545 [WCE00150.1]
  PGH47_03410 [WCD94742.1]
CE8
  PGH47_09995 [WCD95979.1]
CE9
  PGH47_19555 (NagA) [WCD97750.1]
CE12
  PGH47_33570 [WCE00338.1]
  PGH47_10005 [WCD95981.1]
CE14
  PGH47_27020 (McA) [WCE02210.1]
  PGH47_42235 [WCE01922.1]
  PGH47_27765 (MshB) [WCD99256.1]
AA10
  PGH47_09075 [WCD95806.1]
  PGH47_16170 [WCD97127.1]
  PGH47_33190 [WCE02262.1]
AA10+CBM2
  PGH47_32535 [WCE00148.1]
CBM2
  PGH47_33720 [WCE00365.1]
CBM2+GH18
  PGH47_16015 [WCD97099.1]
  PGH47_29215 [WCD99522.1]
CBM2+GH48
  PGH47_35170 [WCE00639.1]
CBM2+GH5
  PGH47_35175 [WCE00640.1]
CBM2+GH6
  PGH47_35180 [WCE00641.1]
CBM4+GH9
  PGH47_39225 [WCE01376.1]
CBM6
  PGH47_35380 [WCE00676.1]
CBM6+CBM6
  PGH47_03845 [WCD94825.1]
CBM6+GH99
  PGH47_03840 [WCE01976.1]
CBM12
  PGH47_38190 [WCE01180.1]
CBM13
  PGH47_01780 [WCE01950.1]
  PGH47_01740 [WCD94437.1]
CBM13+GH19
  PGH47_36795 [WCE00928.1]
CBM13+GH55
  PGH47_36800 [WCE02301.1]
CBM16+GH18
  PGH47_30755 [WCD99813.1]
  PGH47_27220 [WCD99151.1]
  PGH47_35905 [WCE00770.1]
CBM32
  PGH47_04690 [WCD94983.1]
CBM32+CBM32+AA5
  PGH47_42855 [WCE02489.1]
CBM32+CBM32+CBM32+GH2
  PGH47_00905 [WCD94282.1]
CBM32+CBM32+CBM32+GH87
  PGH47_41120 [WCE01727.1]
CBM32+CBM32+GH16
  PGH47_35520 [WCE00699.1]
CBM32+CBM32+GH55
  PGH47_00950 [WCE01941.1]
CBM35
  PGH47_00345 [WCD94190.1]
  PGH47_35245 [WCE00653.1]
  PGH47_19565 [WCD97752.1]
CBM42
  PGH47_10305 [WCD96038.1]
CBM48+GH13
  PGH47_29675 (GlgX) [WCD99611.1]
  PGH47_02500 (GlgB) [WCD94575.1]
  PGH47_29580 (GlgB) [WCD99592.1]
  PGH47_02470 (GlgX) [WCD94569.1]
  PGH47_33280 (TreZ) [WCE00285.1]
  PGH47_33315 (GlgX) [WCE00291.1]
CBM50
  PGH47_32020 [WCE00051.1]
  PGH47_36630 [WCE00901.1]
  PGH47_42065 [WCE01896.1]
CBM50+GHnc
  PGH47_24985 [WCD98740.1]
CBM51
  PGH47_42610 [WCE02443.1]
CBM61+GH53
  PGH47_03525 [WCD94763.1]
CBM63
  PGH47_22235 [WCD98234.1]
CBM67+GH78
  PGH47_41490 [WCE01794.1]
CBMnc
  PGH47_17425 [WCD97358.1]
  PGH47_39205 [WCE01372.1]
  PGH47_00855 [WCD94272.1]
  PGH47_39255 [WCE01382.1]
  PGH47_06535 [WCD95336.1]